# Oxidative phosphorylation - Noviluteimonas caseinilytica
KEGG pathway lcas00190
Organism: Noviluteimonas caseinilytica (Prokaryotes > Bacteria > other Gammaproteobacteria > Noviluteimonas)
Derived from the reference map by orthology, which does not show that the pathway is active here.
Class: Metabolism > Energy metabolism

## Reactions
  Succinate + Quinone => Fumarate + Hydroquinone. Quinone + Succinate <=> Hydroquinone + Fumarate (R02164, EC 1.3.5.1). Catalysed by succinate dehydrogenase flavoprotein subunit: sdhA (LYSCAS_24770); succinate dehydrogenase iron-sulfur subunit: sdhB (LYSCAS_24780); succinate dehydrogenase cytochrome b subunit: sdhC (LYSCAS_24750); succinate dehydrogenase membrane anchor subunit: sdhD (LYSCAS_24760).
  Ubiquinone + NADH + H+ => Ubiquinol + NAD+. Ubiquinone + NADH + H+ + 4 H+ <=> Ubiquinol + NAD+ + 4 H+ (R11945, EC 7.1.1.2). Catalysed by NADH-quinone oxidoreductase subunit A: nuoA (LYSCAS_25080); NADH-quinone oxidoreductase subunit B: nuoB (LYSCAS_25090); NADH-quinone oxidoreductase subunit C: nuoC (LYSCAS_25100); NADH-quinone oxidoreductase subunit D: nuoD (LYSCAS_25110); NADH-quinone oxidoreductase subunit E: nuoE (LYSCAS_25120); NADH-quinone oxidoreductase subunit F: nuoF (LYSCAS_25130); NADH-quinone oxidoreductase subunit G: nuoG (LYSCAS_25140); NADH-quinone oxidoreductase subunit H: nuoH (LYSCAS_25150); NADH-quinone oxidoreductase subunit I: nuoI (LYSCAS_25160); NADH-quinone oxidoreductase subunit J: nuoJ (LYSCAS_25170); NADH-quinone oxidoreductase subunit K: nuoK (LYSCAS_25180); NADH-quinone oxidoreductase subunit L: nuoL (LYSCAS_25190); NADH-quinone oxidoreductase subunit M: nuoM (LYSCAS_25200); NADH-quinone oxidoreductase subunit N: nuoN (LYSCAS_25210).

## Other genes on the map
  ndh (LYSCAS_10390): NADH dehydrogenase [K03885; EC 1.6.5.9]
  petA (LYSCAS_19880): ubiquinol-cytochrome c reductase iron-sulfur subunit [K00411; EC 7.1.1.8]
  petB (LYSCAS_19890): cytochrome b [K00412]
  petC (LYSCAS_19900): cytochrome c [K00413]
  cyoE (LYSCAS_14320): protoheme IX farnesyltransferase [K02257; EC 2.5.1.141]
  cox3 (LYSCAS_14270): cytochrome c oxidase subunit III [K02276; EC 7.1.1.9]
  ctaD (LYSCAS_14240): cytochrome c oxidase subunit 1 [K02274; EC 7.1.1.9]
  ctaC (LYSCAS_14230): cytochrome c oxidase subunit 2 [K02275; EC 7.1.1.9]
  cox11 (LYSCAS_14260): cytochrome c oxidase assembly protein [K02258]
  LYSCAS_14310: cytochrome oxidase assembly protein [K02259; EC 1.17.99.9]
  LYSCAS_27560: cytochrome c oxidase, cbb3-type subunit I [K00404; EC 7.1.1.9]
  LYSCAS_27570: cytochrome-c oxidase, cbb3-type subunit II [K00405]
  LYSCAS_27580: hypothetical protein [K00407]
  ccoP1 (LYSCAS_27590): Cbb3-type cytochrome c oxidase subunit [K00406]
  cydA-2 (LYSCAS_10690): cytochrome bd oxidase subunit I [K00425; EC 7.1.1.7]
  cydB (LYSCAS_10700): cytochrome D ubiquinol oxidase subunit II [K00426; EC 7.1.1.7]
  atpA (LYSCAS_15860): ATP synthase subunit alpha [K02111; EC 7.1.2.2, 7.2.2.1]
  atpD (LYSCAS_15880): ATP synthase subunit beta [K02112; EC 7.1.2.2, 7.2.2.1]
  atpG (LYSCAS_15870): ATP synthase gamma chain [K02115]
  atpH (LYSCAS_15850): ATP synthase subunit delta [K02113]
  atpC (LYSCAS_15890): ATP synthase epsilon chain [K02114]
  atpB (LYSCAS_15820): ATP synthase subunit a [K02108]
  atpF (LYSCAS_15840): ATP synthase subunit b [K02109]
  atpE-1 (LYSCAS_15830): ATP synthase subunit c [K02110]
  ppa (LYSCAS_16840): inorganic pyrophosphatase [K01507; EC 3.6.1.1]
  ppk (LYSCAS_02840): polyphosphate kinase [K00937; EC 2.7.4.1]
  LYSCAS_05300: transcriptional regulator [K22468; EC 2.7.4.34]
  LYSCAS_29400: polyphosphate kinase 2 [K22468; EC 2.7.4.34]

## Modules complete in this genome
  Cytochrome c oxidase, cbb3-type (M00156)
  NADH:quinone oxidoreductase, prokaryotes (M00144)
  Succinate dehydrogenase, prokaryotes (M00149)
  Cytochrome bc1 complex respiratory unit (M00151)
  Cytochrome c oxidase, prokaryotes (M00155)
  F-type ATPase, prokaryotes and chloroplasts (M00157)
